Organism: Elsinoe batatas. Proteins placed by automatic annotation (unreviewed entries).

Sub-pathway: acetoacetate from (S)-3-hydroxy-3-methylglutaryl-CoA
Step 1 of 1: hydroxymethylglutaryl-CoA lyase (EC 4.1.3.4). Genes: KVT40_005476 (A0A8K0KYJ9)
  (3S)-3-hydroxy-3-methylglutaryl-CoA = acetoacetate + acetyl-CoA [RHEA:24404]

Pathway: (S)-3-hydroxy-3-methylglutaryl-CoA degradation (metabolic intermediate metabolism) in Elsinoe batatas.
